DNA replication - Rickettsia amblyommatis Ac37
KEGG pathway rab03030
Organism: Rickettsia amblyommatis Ac37 (Prokaryotes > Bacteria > Alphaproteobacteria > Rickettsia)
Derived from the reference map by orthology, which does not show that the pathway is active here.
Class: Genetic Information Processing > Replication and repair

[Genes]
* AL573_06490: DNA polymerase III subunit epsilon [K02342; EC 2.7.7.7]
* AL573_06955: DNA polymerase III subunit alpha [K02337; EC 2.7.7.7]
* AL573_00255: DNA polymerase III subunit gamma/tau [K02343; EC 2.7.7.7]
* AL573_01585: DNA polymerase III subunit delta' [K02341; EC 2.7.7.7]
* AL573_01745: DNA polymerase III subunit delta [K02340; EC 2.7.7.7]
* AL573_00320: DNA polymerase III subunit chi [K02339; EC 2.7.7.7]
* AL573_03505: DNA polymerase III subunit beta [K02338; EC 2.7.7.7]
* AL573_04680: DNA helicase [K02314; EC 5.6.2.3]
* AL573_00225: DNA primase [K02316; EC 2.7.7.101]
* AL573_00055: single-stranded DNA-binding protein [K03111]
* AL573_06470: RNase H [K03469; EC 3.1.26.4]
* rnhB (AL573_01855): ribonuclease HII [K03470; EC 3.1.26.4]
* AL573_06425: aromatic ring-opening dioxygenase LigA [K01972; EC 6.5.1.2]
